Thymidylate biosynthesis in Candidatus Paceibacterota bacterium

Genome GCA_030583745.1 (Other_Bacteria); 5 of 7 orthologous groups present.

- NrdD, Anaerobic ribonucleoside-triphosphate reductase (COG1328; EC 1.1.98.6): QY304_00120 (WKZ26498.1, 799 aa)
  a ribonucleoside 5'-triphosphate + formate + H(+) = a 2'-deoxyribonucleoside 5'-triphosphate + CO2 + H2O
- Dcd, dCTP deaminase (COG0717; EC 3.5.4.13): QY304_02500 (WKZ26246.1, 218 aa)
  dCTP + H2O + H(+) = dUTP + NH4(+)
- Dut, dUTP pyrophosphatase (dUTPase) (COG0756; EC 3.6.1.23): QY304_02450 (WKZ26237.1, 143 aa)
  dUTP + H2O = dUMP + diphosphate + H(+)
- ThyA, Thymidylate synthase (COG0207; EC 2.1.1.45): QY304_01000 (WKZ26664.1, 310 aa), QY304_02485 (WKZ26244.1, 278 aa)
  dUMP + (6R)-5,10-methylene-5,6,7,8-tetrahydrofolate = 7,8-dihydrofolate + dTMP
- Tmk, Thymidylate kinase (COG0125; EC 2.7.4.9): QY304_02475 (WKZ26242.1, 230 aa)
  dTMP + ATP = dTDP + ADP
Not found in this genome: Dut2 (COG4508), ThyX (COG1351)
